# O-Antigen repeat unit biosynthesis - Thermosipho ferrireducens
KEGG pathway tfe00542
Organism: Thermosipho ferrireducens (Prokaryotes > Bacteria > Thermotogota > Thermosipho)
Genes are placed on KEGG's reference pathway by orthology. The organism may not use every step.
Class: Metabolism > Glycan biosynthesis and metabolism

Genes
JYK00_05145: undecaprenyl/decaprenyl-phosphate alpha-N-acetylglucosaminyl 1-phosphate transferase [K02851; EC 2.7.8.33, 2.7.8.35]
